# Protein biosynthesis > ribosome biogenesis > small ribosomal subunit (SSU) > SSU proteome

Organism: Oropetium thomaeum
Source: MapMan bin assignment (PLAZA 5.0)

Protein biosynthesis > ribosome biogenesis > small ribosomal subunit (SSU) > SSU proteome > component RPSa (3):
Ot_Chr4_g19778, Ot_Chr4_gn35235, Ot_Chr7_g10570

Protein biosynthesis > ribosome biogenesis > small ribosomal subunit (SSU) > SSU proteome > component RPS9 (3):
Ot_Chr7_g10480 Ot_Chr4_gn34942 Ot_Chr10_gn30220

Protein biosynthesis > ribosome biogenesis > small ribosomal subunit (SSU) > SSU proteome > component RPS10 (2):
Ot_Chr3_g10016, Ot_Chr6_g08603

Protein biosynthesis > ribosome biogenesis > small ribosomal subunit (SSU) > SSU proteome > component RPS11 (2):
Ot_Chr6_g01675, Ot_Chr6_g12032

Protein biosynthesis > ribosome biogenesis > small ribosomal subunit (SSU) > SSU proteome > component RPS12 (3):
Ot_Chr1_g02537, Ot_Chr7_gn37689, Ot_Chr9_g14486

Protein biosynthesis > ribosome biogenesis > small ribosomal subunit (SSU) > SSU proteome > component RPS13 (3):
Ot_Chr7_g16606, Ot_Chr9_g13759, Ot_Chr9_gn39636

Protein biosynthesis > ribosome biogenesis > small ribosomal subunit (SSU) > SSU proteome > component RPS14 (3):
Ot_Chr1_gn30510, Ot_Chr6_g08663, Ot_Chr6_gn36748

Protein biosynthesis > ribosome biogenesis > small ribosomal subunit (SSU) > SSU proteome > component RPS15 (2):
Ot_Chr4_g07877, Ot_Chr7_gn37749

Protein biosynthesis > ribosome biogenesis > small ribosomal subunit (SSU) > SSU proteome > component RPS15a (3):
Ot_Chr3_g17758, Ot_Chr3_g28221, Ot_Chr7_g13363

Protein biosynthesis > ribosome biogenesis > small ribosomal subunit (SSU) > SSU proteome > component RPS16 (1):
Ot_Chr2_g22093

Protein biosynthesis > ribosome biogenesis > small ribosomal subunit (SSU) > SSU proteome > component RPS17 (1):
Ot_Chr5_g03326

Protein biosynthesis > ribosome biogenesis > small ribosomal subunit (SSU) > SSU proteome > component RPS2 (2):
Ot_Chr4_g07942, Ot_Chr7_g04780

Protein biosynthesis > ribosome biogenesis > small ribosomal subunit (SSU) > SSU proteome > component RPS18 (2):
Ot_Chr4_g07844, Ot_Chr7_gn37775

Protein biosynthesis > ribosome biogenesis > small ribosomal subunit (SSU) > SSU proteome > component RPS19 (1):
Ot_Chr4_g25130

Protein biosynthesis > ribosome biogenesis > small ribosomal subunit (SSU) > SSU proteome > component RPS20 (3):
Ot_Chr1_gn30875, Ot_Chr10_g17016, Ot_Chr4_gn35140

Protein biosynthesis > ribosome biogenesis > small ribosomal subunit (SSU) > SSU proteome > component RPS21 (2):
Ot_Chr4_g08141 Ot_Chr4_gn35004

Protein biosynthesis > ribosome biogenesis > small ribosomal subunit (SSU) > SSU proteome > component RPS23 (3):
Ot_Chr4_g23735, Ot_Chr3_gn34309, Ot_Chr5_gn36075

Protein biosynthesis > ribosome biogenesis > small ribosomal subunit (SSU) > SSU proteome > component RPS24 (3):
Ot_Chr1_gn31259, Ot_Chr2_g17647, Ot_Chr3_g27012

Protein biosynthesis > ribosome biogenesis > small ribosomal subunit (SSU) > SSU proteome > component RPS25 (2):
Ot_Chr1_g14171, Ot_Chr2_g06333

Protein biosynthesis > ribosome biogenesis > small ribosomal subunit (SSU) > SSU proteome > component RPS26 (2):
Ot_Chr5_g03328 Ot_Chr10_g17037

Protein biosynthesis > ribosome biogenesis > small ribosomal subunit (SSU) > SSU proteome > component RPS27 (2):
Ot_Chr1_gn30549, Ot_Chr6_gn36728

Protein biosynthesis > ribosome biogenesis > small ribosomal subunit (SSU) > SSU proteome > component RPS27a (4):
Ot_Chr1_g09336, Ot_Chr3_gn33881, Ot_Chr5_g03025, Ot_Chr5_gn36313

Protein biosynthesis > ribosome biogenesis > small ribosomal subunit (SSU) > SSU proteome > component RPS3 (2):
Ot_Chr7_g16789, Ot_Chr9_g23195

Protein biosynthesis > ribosome biogenesis > small ribosomal subunit (SSU) > SSU proteome > component RPS28 (3):
Ot_Chr1_g20951, Ot_Chr1_gn31740, Ot_Chr7_gn38044

Protein biosynthesis > ribosome biogenesis > small ribosomal subunit (SSU) > SSU proteome > component RPS29 (1):
Ot_Chr10_g24182

Protein biosynthesis > ribosome biogenesis > small ribosomal subunit (SSU) > SSU proteome > component RPS30 (2):
Ot_Chr1_gn31743, Ot_Chr2_g04551

Protein biosynthesis > ribosome biogenesis > small ribosomal subunit (SSU) > SSU proteome > associated component RACK1 (2):
Ot_Chr3_gn34516 Ot_Chr5_gn36247

Protein biosynthesis > ribosome biogenesis > small ribosomal subunit (SSU) > SSU proteome > component RPS3a (3):
Ot_Chr7_gn37990, Ot_Chr3_g18696, Ot_Chr4_g00409

Protein biosynthesis > ribosome biogenesis > small ribosomal subunit (SSU) > SSU proteome > component RPS4 (1):
Ot_Chr5_g02954

Protein biosynthesis > ribosome biogenesis > small ribosomal subunit (SSU) > SSU proteome > component RPS5 (2):
Ot_Chr1_gn31300, Ot_Chr2_g17356

Protein biosynthesis > ribosome biogenesis > small ribosomal subunit (SSU) > SSU proteome > component RPS6 (2):
Ot_Chr7_gn37935, Ot_Chr7_gn37934

Protein biosynthesis > ribosome biogenesis > small ribosomal subunit (SSU) > SSU proteome > component RPS7 (3):
Ot_Chr10_g16960, Ot_Chr4_g01038, Ot_Chr5_gn35931

Protein biosynthesis > ribosome biogenesis > small ribosomal subunit (SSU) > SSU proteome > component RPS8 (3):
Ot_Chr1_g11201, Ot_Chr6_g08888, Ot_Chr6_gn37318

Identifier: 17.1.3.1
Parent bin: Protein biosynthesis > ribosome biogenesis > small ribosomal subunit (SSU)
Child terms with annotated genes: Protein biosynthesis > ribosome biogenesis > small ribosomal subunit (SSU) > SSU proteome > component RPSa (3); Protein biosynthesis > ribosome biogenesis > small ribosomal subunit (SSU) > SSU proteome > component RPS9 (3); Protein biosynthesis > ribosome biogenesis > small ribosomal subunit (SSU) > SSU proteome > component RPS10 (2); Protein biosynthesis > ribosome biogenesis > small ribosomal subunit (SSU) > SSU proteome > component RPS11 (2); Protein biosynthesis > ribosome biogenesis > small ribosomal subunit (SSU) > SSU proteome > component RPS12 (3); Protein biosynthesis > ribosome biogenesis > small ribosomal subunit (SSU) > SSU proteome > component RPS13 (3); Protein biosynthesis > ribosome biogenesis > small ribosomal subunit (SSU) > SSU proteome > component RPS14 (3); Protein biosynthesis > ribosome biogenesis > small ribosomal subunit (SSU) > SSU proteome > component RPS15 (2); Protein biosynthesis > ribosome biogenesis > small ribosomal subunit (SSU) > SSU proteome > component RPS15a (3); Protein biosynthesis > ribosome biogenesis > small ribosomal subunit (SSU) > SSU proteome > component RPS16 (1); Protein biosynthesis > ribosome biogenesis > small ribosomal subunit (SSU) > SSU proteome > component RPS17 (1); Protein biosynthesis > ribosome biogenesis > small ribosomal subunit (SSU) > SSU proteome > component RPS2 (2); Protein biosynthesis > ribosome biogenesis > small ribosomal subunit (SSU) > SSU proteome > component RPS18 (2); Protein biosynthesis > ribosome biogenesis > small ribosomal subunit (SSU) > SSU proteome > component RPS19 (1); Protein biosynthesis > ribosome biogenesis > small ribosomal subunit (SSU) > SSU proteome > component RPS20 (3); Protein biosynthesis > ribosome biogenesis > small ribosomal subunit (SSU) > SSU proteome > component RPS21 (2); Protein biosynthesis > ribosome biogenesis > small ribosomal subunit (SSU) > SSU proteome > component RPS23 (3); Protein biosynthesis > ribosome biogenesis > small ribosomal subunit (SSU) > SSU proteome > component RPS24 (3); Protein biosynthesis > ribosome biogenesis > small ribosomal subunit (SSU) > SSU proteome > component RPS25 (2); Protein biosynthesis > ribosome biogenesis > small ribosomal subunit (SSU) > SSU proteome > component RPS26 (2); Protein biosynthesis > ribosome biogenesis > small ribosomal subunit (SSU) > SSU proteome > component RPS27 (2); Protein biosynthesis > ribosome biogenesis > small ribosomal subunit (SSU) > SSU proteome > component RPS27a (4); Protein biosynthesis > ribosome biogenesis > small ribosomal subunit (SSU) > SSU proteome > component RPS3 (2); Protein biosynthesis > ribosome biogenesis > small ribosomal subunit (SSU) > SSU proteome > component RPS28 (3); Protein biosynthesis > ribosome biogenesis > small ribosomal subunit (SSU) > SSU proteome > component RPS29 (1); Protein biosynthesis > ribosome biogenesis > small ribosomal subunit (SSU) > SSU proteome > component RPS30 (2); Protein biosynthesis > ribosome biogenesis > small ribosomal subunit (SSU) > SSU proteome > associated component RACK1 (2); Protein biosynthesis > ribosome biogenesis > small ribosomal subunit (SSU) > SSU proteome > component RPS3a (3); Protein biosynthesis > ribosome biogenesis > small ribosomal subunit (SSU) > SSU proteome > component RPS4 (1); Protein biosynthesis > ribosome biogenesis > small ribosomal subunit (SSU) > SSU proteome > component RPS5 (2); Protein biosynthesis > ribosome biogenesis > small ribosomal subunit (SSU) > SSU proteome > component RPS6 (2); Protein biosynthesis > ribosome biogenesis > small ribosomal subunit (SSU) > SSU proteome > component RPS7 (3); Protein biosynthesis > ribosome biogenesis > small ribosomal subunit (SSU) > SSU proteome > component RPS8 (3)
